Clusters of the STRING functional association network
Organism: Pseudomonas psychrophila
Each line gives the genes, then the name.

SDU58604.1, SDU58616.1, SDU58627.1, SDU58640.1, SDU58651.1 -> Mixed, incl. Acetylornithine deacetylase activity, and Endoribonuclease L-PSP
SDU58662.1, SDU58674.1, SDU58686.1, SDU58697.1, SDU58709.1 -> Mixed, incl. 4-aminobutyrate transaminase activity, and Amino acid permease
SDU50937.1, SDU50952.1, SDU56798.1, ddpX, SDU59955.1, SDU59964.1, SDU59975.1, SDU59986.1, SDU63260.1, SDU63300.1, SDU66325.1 -> Mixed, incl. Helix-turn-helix domain, rpiR family, and Fimbrial protein
ddpX, SDU59955.1, SDU59964.1, SDU59975.1, SDU59986.1 -> Mixed, incl. Dipeptidase activity, and Helix-turn-helix domain, rpiR family
SDU20375.1, SDU20400.1, SDU22342.1, SDU22370.1, SDU22402.1, SDU29304.1, SDU29331.1, SDU29388.1, SDU29417.1, SDU29845.1, SDU29875.1, SDU29905.1, SDU29970.1, SDU29994.1, SDU30019.1, betA, betB, betI, SDU31870.1, pqqE, pqqD, pqqC, pqqB, SDU32007.1, SDU32033.1, SDU43392.1, SDU46759.1, SDU62622.1, SDU62634.1, SDU63417.1 -> Mixed, incl. Pyrroloquinoline quinone biosynthetic process, and Ethanol catabolic process
SDU20375.1, SDU20400.1, SDU22342.1, SDU22370.1, SDU22402.1, SDU31870.1, pqqE, pqqD, pqqC, pqqB, SDU32007.1, SDU32033.1, SDU43392.1, SDU46759.1, SDU62622.1, SDU62634.1, SDU63417.1 -> Mixed, incl. Pyrroloquinoline quinone biosynthetic process, and Ethanol catabolic process
SDU31870.1, pqqE, pqqD, pqqC, pqqB -> PQQ biosynthesis
SDU22342.1, SDU22370.1, SDU22402.1, SDU62622.1, SDU62634.1, SDU63417.1 -> Mixed, incl. Ethanol catabolic process, and GMC oxidoreductase
argS, SDU16715.1, SDU29551.1, tyrS, leuS, ileS, metG, SDU44328.1, proS, SDU48550.1, SDU48885.1, SDU49861.1, SDU49875.1, SDU49888.1, ligA, gltX, SDU57472.1, SDU57890.1, SDU58090.1, SDU60130.1, SDU61656.1, SDU61928.1, SDU67961.1, pheT, pheS, thrS, SDU69363.1, SDU69764.1, glnS, aspS, SDU72334.1, lysS, valS, gatC, gatA, gatB -> Aminoacyl-tRNA biosynthesis, and Glutathione S-transferase, N-terminal domain
SDU29970.1, SDU29994.1, SDU30019.1, betA, betB, betI -> Glycine betaine biosynthetic process, and PmbA/TldA metallopeptidase domain 1
SDU29551.1, tyrS, leuS, metG, SDU48550.1, ligA, gltX, SDU57890.1, SDU58090.1, SDU60130.1, SDU67961.1, pheT, pheS, thrS, SDU69764.1, aspS, valS, gatC, gatA, gatB -> Amidase, and Aminoacyl-tRNA synthetase
SDU06026.1, SDU09445.1, SDU09523.1, SDU19150.1, SDU23752.1, SDU28982.1, SDU30287.1, SDU30323.1, SDU30349.1, SDU30376.1, SDU30426.1, SDU47060.1, SDU47076.1, rdgC, SDU54511.1, SDU61851.1, SDU62612.1, SDU66771.1, SDU73114.1, SDU73947.1, SDU73972.1 -> Mixed, incl. MatE, and acyl-CoA hydrolase activity
gltX, SDU57890.1, SDU58090.1, SDU60130.1, SDU67961.1, SDU69764.1, aspS, gatC, gatA, gatB -> Amidase, and asparaginyl-tRNA synthase (glutamine-hydrolyzing) activity
SDU19150.1, SDU28982.1, SDU30287.1, SDU30323.1, SDU30349.1, SDU30376.1, SDU30426.1, SDU61851.1, SDU62612.1, SDU73947.1 -> Long-chain fatty acyl-CoA binding, and Carnitine catabolic process
SDU30287.1, SDU30323.1, SDU30349.1, SDU30376.1, SDU30426.1 -> Carnitine catabolic process, and Positive regulation of catabolic process
SDU06026.1, SDU09445.1, SDU09523.1, SDU23752.1, SDU47060.1, SDU47076.1, rdgC, SDU54511.1, SDU66771.1, SDU73114.1 -> MatE, and Small Multidrug Resistance protein
SDU06026.1, SDU23752.1, SDU54511.1, SDU66771.1, SDU73114.1 -> MatE
SDU09445.1, SDU09523.1, SDU47060.1, SDU47076.1, rdgC -> Small Multidrug Resistance protein, and Sodium Bile acid symporter family
SDU67961.1, aspS, gatC, gatA, gatB -> glutaminyl-tRNA synthase (glutamine-hydrolyzing) activity
SDU05484.1, SDU06160.1, SDU06504.1, SDU10235.1, SDU16766.1, SDU16825.1, SDU19003.1, SDU32273.1, SDU38097.1, SDU44861.1, SDU46511.1, SDU47015.1, SDU50924.1, SDU50974.1, SDU51180.1, SDU53684.1, SDU54451.1, SDU56345.1, SDU57384.1, SDU58908.1, SDU59510.1, SDU59545.1, SDU60038.1, SDU60061.1, SDU60073.1, SDU60424.1, SDU62111.1, SDU62121.1, SDU62133.1, SDU62725.1, SDU62736.1, SDU64141.1, SDU68058.1, SDU70097.1, SDU70105.1, SDU70112.1, SDU71150.1, SDU71386.1, SDU72710.1, SDU73456.1, SDU73914.1, SDU73917.1, SDU75073.1, SDU75901.1 -> Putative diguanylate phosphodiesterase, and Protein histidine kinase activity
SDU05484.1, SDU06160.1, SDU06504.1, SDU10235.1, SDU16766.1, SDU19003.1, SDU32273.1, SDU38097.1, SDU44861.1, SDU46511.1, SDU47015.1, SDU50924.1, SDU50974.1, SDU51180.1, SDU53684.1, SDU54451.1, SDU56345.1, SDU57384.1, SDU58908.1, SDU59510.1, SDU59545.1, SDU60038.1, SDU60061.1, SDU60073.1, SDU60424.1, SDU62111.1, SDU62121.1, SDU62133.1, SDU62725.1, SDU62736.1, SDU64141.1, SDU68058.1, SDU71150.1, SDU71386.1, SDU72710.1, SDU73456.1, SDU73914.1, SDU73917.1 -> Putative diguanylate phosphodiesterase, and Protein histidine kinase activity
SDU05484.1, SDU06504.1, SDU10235.1, SDU16766.1, SDU19003.1, SDU32273.1, SDU38097.1, SDU46511.1, SDU47015.1, SDU50924.1, SDU50974.1, SDU51180.1, SDU53684.1, SDU54451.1, SDU57384.1, SDU58908.1, SDU59510.1, SDU59545.1, SDU60038.1, SDU60061.1, SDU60073.1, SDU60424.1, SDU62111.1, SDU62121.1, SDU62133.1, SDU64141.1, SDU68058.1, SDU71150.1, SDU71386.1, SDU72710.1, SDU73456.1, SDU73914.1, SDU73917.1 -> PAS domain, and cheY-homologous receiver domain
SDU05484.1, SDU06504.1, SDU10235.1, SDU32273.1, SDU38097.1, SDU46511.1, SDU47015.1, SDU50924.1, SDU50974.1, SDU51180.1, SDU53684.1, SDU54451.1, SDU57384.1, SDU59510.1, SDU59545.1, SDU60061.1, SDU60073.1, SDU60424.1, SDU62111.1, SDU62121.1, SDU62133.1, SDU71150.1, SDU71386.1, SDU72710.1, SDU73456.1, SDU73914.1, SDU73917.1 -> PAS domain, and Protein histidine kinase activity
SDU10235.1, SDU32273.1, SDU38097.1, SDU46511.1, SDU47015.1, SDU50924.1, SDU50974.1, SDU51180.1, SDU53684.1, SDU54451.1, SDU59510.1, SDU60061.1, SDU60073.1, SDU60424.1, SDU62111.1, SDU62121.1, SDU62133.1, SDU71150.1, SDU71386.1, SDU72710.1, SDU73456.1, SDU73917.1 -> PAS domain, and Histidine Phosphotransfer domain
SDU46511.1, SDU47015.1, SDU50974.1, SDU51180.1, SDU54451.1, SDU59510.1, SDU60061.1, SDU60073.1, SDU60424.1, SDU62111.1, SDU62133.1, SDU71150.1, SDU71386.1, SDU73917.1 -> Mixed, incl. Protein autophosphorylation, and Histidine Phosphotransfer domain
SDU46511.1, SDU47015.1, SDU50974.1, SDU51180.1, SDU60061.1, SDU60073.1, SDU71386.1, SDU73917.1 -> Protein autophosphorylation, and Histidine Phosphotransfer domain
SDU10235.1, SDU38097.1, SDU53684.1, SDU62121.1, SDU72710.1, SDU73456.1 -> Motif C-terminal to PAS motifs (likely to contribute to PAS structural domain), and Cyclic-guanylate-specific phosphodiesterase activity
SDU06191.1, SDU28877.1, SDU41349.1, SDU59524.1, SDU59533.1, SDU63496.1, SDU69803.1, SDU69812.1, cheB, SDU69860.1, SDU69869.1, SDU69878.1, SDU72663.1, SDU72668.1, SDU73069.1, SDU73844.1, cheB-2, SDU73854.1, SDU73857.1, SDU73862.1, SDU73867.1, SDU73872.1, SDU75803.1 -> Taxis
SDU28877.1, SDU41349.1, SDU59524.1, SDU59533.1, SDU63496.1, SDU69803.1, SDU69812.1, cheB, SDU69860.1, SDU69869.1, SDU69878.1, SDU72663.1, SDU72668.1, SDU73069.1 -> Mixed, incl. Two component signalling adaptor domain, and Demethylation
SDU41349.1, SDU69803.1, cheB, SDU69860.1, SDU69878.1, SDU72663.1, SDU73069.1 -> Mixed, incl. Two component signalling adaptor domain, and Protein carboxyl O-methyltransferase activity
tyrS, metG, pheT, pheS, thrS, valS -> Mixed, incl. Putative tRNA binding domain, and phenylalanyl-tRNA aminoacylation
SDU73854.1, SDU73857.1, SDU73862.1, SDU73867.1, SDU73872.1 -> Two component signalling adaptor domain, and Methyltransferase, chemotaxis proteins
SDU28765.1, SDU28792.1, SDU28821.1, SDU28848.1, SDU28901.1 -> Two component signalling adaptor domain, and Transducer
SDU26161.1, SDU50004.1, SDU56023.1, SDU60945.1, SDU68934.1, SDU73018.1 -> CSS motif domain associated with EAL , and Diguanylate cyclase activity
SDU05567.1, SDU07253.1, SDU12846.1, SDU12868.1, SDU14349.1, SDU14374.1, SDU18185.1, SDU21768.1, SDU21799.1, SDU32131.1, SDU32157.1, SDU36627.1, SDU44147.1, SDU46525.1, SDU46538.1, SDU50987.1, SDU51513.1, SDU51525.1, SDU57725.1, SDU57736.1, SDU58732.1, SDU58744.1, SDU61001.1, SDU61012.1, SDU64678.1, SDU64859.1, SDU66782.1, SDU66791.1, SDU69314.1, SDU70524.1, SDU70543.1, SDU71394.1, SDU73036.1, SDU73397.1, SDU73402.1 -> Two-component regulatory system, and Helix_turn_helix, Lux Regulon
SDU05567.1, SDU07253.1, SDU18185.1, SDU21768.1, SDU21799.1, SDU32131.1, SDU32157.1, SDU36627.1, SDU44147.1, SDU46525.1, SDU46538.1, SDU50987.1, SDU57725.1, SDU57736.1, SDU58732.1, SDU58744.1, SDU61001.1, SDU61012.1, SDU64678.1, SDU64859.1, SDU66782.1, SDU66791.1, SDU69314.1, SDU70524.1, SDU70543.1, SDU71394.1, SDU73036.1, SDU73397.1, SDU73402.1 -> Mixed, incl. Two-component regulatory system, and Helix_turn_helix, Lux Regulon
SDU05567.1, SDU07253.1, SDU18185.1, SDU36627.1, SDU46525.1, SDU46538.1, SDU50987.1, SDU58732.1, SDU58744.1, SDU61001.1, SDU61012.1, SDU64678.1, SDU64859.1, SDU66782.1, SDU66791.1, SDU69314.1, SDU70524.1, SDU70543.1, SDU71394.1, SDU73036.1, SDU73397.1, SDU73402.1 -> Two-component regulatory system, and Helix_turn_helix, Lux Regulon
SDU05567.1, SDU07253.1, SDU18185.1, SDU36627.1, SDU46525.1, SDU46538.1, SDU50987.1, SDU61001.1, SDU61012.1, SDU64678.1, SDU64859.1, SDU69314.1 -> Mixed, incl. Regulation of cell adhesion, and Two-component regulatory system
SDU07253.1, SDU46525.1, SDU46538.1, SDU64678.1, SDU64859.1, SDU69314.1 -> Regulation of cell adhesion, and Peptidyl-histidine modification
SDU66782.1, SDU66791.1, SDU70524.1, SDU70543.1, SDU71394.1, SDU73036.1 -> Two-component regulatory system, and Domain present in phytochromes and cGMP-specific phosphodiesterases.
